ABA biosynthesis and mediated signaling

Organism: Glycine soja
Source: Plant Reactome R-GSO-3899368

Inferred computationally, by protein orthology, from the curated rice pathway; names of forms and residue numbers follow that pathway's proteins.

Part of: Hormone signaling, transport, and metabolism
Child pathways:
- Abscisic acid biosynthesis
- Abscisic acid (ABA) mediated signaling

Genes (sub-pathways included) (35): LOC114367658, LOC114371561, LOC114374582, LOC114375270, LOC114376322, LOC114376976, LOC114382295, LOC114382360, LOC114383261, LOC114384702, LOC114384764, LOC114384815, LOC114386934, LOC114387748, LOC114388198, LOC114388901, LOC114392722, LOC114393599, LOC114393790, LOC114396600, LOC114398573, LOC114400487, LOC114400497, LOC114403492, LOC114404099, LOC114408843, LOC114412377, LOC114412766, LOC114414834, LOC114419383, LOC114419656, LOC114421424, LOC114422164, LOC114422646, LOC114422791